Methionine biosynthesis in Geotalea uraniireducens Rf4

Genome GCF_000016745.1 (Thermodesulfobacteriota); 8 of 10 orthologous groups present.

- ThrA, Homoserine dehydrogenase (COG0460; EC 1.1.1.3): GURA_RS11050 (WP_011939064.1, 436 aa)
  (1) L-homoserine + NAD(+) = L-aspartate 4-semialdehyde + NADH + H(+). (2) L-homoserine + NADP(+) = L-aspartate 4-semialdehyde + NADPH + H(+)
- MetC, Cystathionine gamma-synthase (COG0626; EC 2.5.1.48): GURA_RS19635 (WP_011940653.1, 378 aa), GURA_RS19640 (WP_041245567.1, 377 aa)
  O-succinyl-L-homoserine + L-cysteine = L,L-cystathionine + succinate + H(+)
- MET2, Homoserine O-acetyltransferase (COG2021; EC 2.3.1.31): GURA_RS02975 (WP_011937520.1, 370 aa)
  L-homoserine + acetyl-CoA = O-acetyl-L-homoserine + CoA
- MET17, O-acetylhomoserine sulfhydrylase (COG2873; EC 2.5.1.49): GURA_RS16550 (WP_011940073.1, 428 aa), GURA_RS20075 (WP_041245581.1, 417 aa)
  O-acetyl-L-homoserine + methanethiol = L-methionine + acetate + H(+)
- MetH1, Methionine synthase I (cobalamin-dependent), methyltransferase domain (COG0646; EC 2.1.1.13): GURA_RS02505 (WP_011937429.1, 804 aa), GURA_RS03610 (WP_011937642.1, 604 aa)
  (6S)-5-methyl-5,6,7,8-tetrahydrofolate + L-homocysteine = (6S)-5,6,7,8-tetrahydrofolate + L-methionine
- MetH2, Methionine synthase I, cobalamin-binding domain (COG1410; EC 2.1.1.13): GURA_RS02505 (WP_011937429.1, 804 aa)
  (6S)-5-methyl-5,6,7,8-tetrahydrofolate + L-homocysteine = (6S)-5,6,7,8-tetrahydrofolate + L-methionine
- MetK, S-adenosylmethionine synthetase (COG0192; EC 2.5.1.6): GURA_RS06775 (WP_011938251.1, 389 aa)
  L-methionine + ATP + H2O = S-adenosyl-L-methionine + phosphate + diphosphate
- MetK2, Archaeal S-adenosylmethionine synthetase (COG1812; EC 2.5.1.6): GURA_RS07360 (WP_041245821.1, 400 aa)
  L-methionine + ATP + H2O = S-adenosyl-L-methionine + phosphate + diphosphate
Not found in this genome: MetA (COG1897), MetE (COG0620)
